Pectin degradation in Flavobacterium oncorhynchi

Class: Glycan metabolism. Proteins placed by automatic annotation (unreviewed entries).

Sub-pathway: 2-dehydro-3-deoxy-D-gluconate from pectin
Step 1 of 5: pectinesterase (EC 3.1.1.11). Genes: B0A75_13460 (A0A226HYQ6), B0A75_09695 (A0A226I243)
  [(1->4)-alpha-D-galacturonosyl methyl ester](n) + n H2O = [(1->4)-alpha-D-galacturonosyl](n) + n methanol + n H(+) [RHEA:22380]
Step 4 of 5: 5-dehydro-4-deoxy-D-glucuronate isomerase (EC 5.3.1.17). Genes: kduI (B0A75_09610, A0A226I117)
  5-dehydro-4-deoxy-D-glucuronate = 3-deoxy-D-glycero-2,5-hexodiulosonate [RHEA:23896]
